# COX11
Organism: Homo sapiens

Predicted complexes listed under this subunit:
COX19, COX11 [hu.MAP3]
COX19, COA4, COX11 [hu.MAP3]